Organism: Breznakiella homolactica RmG30, genome GCF_016616095.2 (Spirochaetota); 8 of 11 orthologous groups of one pathway present.

- Gdh, Glucose 1-dehydrogenase (COG1063; EC 1.1.1.47): JFL75_RS00775 (WP_215624803.1, 353 aa), JFL75_RS03035 (WP_215625222.1, 340 aa), JFL75_RS10675 (WP_215626677.1, 339 aa), JFL75_RS12130 (WP_215626949.1, 341 aa), JFL75_RS13585 (WP_215627214.1, 354 aa), JFL75_RS19200 (WP_215628286.1, 343 aa)
  (1) D-glucose + NADP(+) = D-glucono-1,5-lactone + NADPH + H(+). (2) D-glucose + NAD(+) = D-glucono-1,5-lactone + NADH + H(+)
- Gnl, Gluconolactonase (COG3386; EC 3.1.1.17): JFL75_RS01855 (WP_215624999.1, 271 aa)
  D-glucono-1,5-lactone + H2O = D-gluconate + H(+)
- GntF, Gluconate kinase (COG1070; EC 2.7.1.12): JFL75_RS02060 (WP_215625040.1, 501 aa), JFL75_RS04010 (WP_215625410.1, 442 aa), JFL75_RS06930 (WP_215625953.1, 472 aa), JFL75_RS11025 (WP_215626744.1, 500 aa), JFL75_RS17070 (WP_215627879.1, 492 aa), JFL75_RS18420 (WP_223292701.1, 528 aa)
  D-gluconate + ATP = 6-phospho-D-gluconate + ADP + H(+)
- Gad, Gluconate dehydratase (COG4948; EC 4.2.1.39): JFL75_RS00835 (WP_215624815.1, 370 aa), JFL75_RS03990 (WP_215625406.1, 394 aa), JFL75_RS05610 (WP_215625708.1, 400 aa), JFL75_RS05620 (WP_215625710.1, 395 aa), JFL75_RS06165 (WP_215625812.1, 447 aa), JFL75_RS06190 (WP_215625817.1, 441 aa), JFL75_RS06795 (WP_215625927.1, 365 aa), JFL75_RS06815 (WP_215625931.1, 379 aa), JFL75_RS07855 (WP_215626130.1, 407 aa), JFL75_RS07860 (WP_215626131.1, 407 aa), JFL75_RS07920 (WP_215626142.1, 358 aa), JFL75_RS10320 (WP_215626600.1, 382 aa), JFL75_RS14475 (WP_215627388.1, 452 aa), JFL75_RS14860 (WP_215627464.1, 399 aa), JFL75_RS17915 (WP_215628040.1, 370 aa), JFL75_RS20665 (WP_215628554.1, 465 aa)
  D-gluconate = 2-dehydro-3-deoxy-D-gluconate + H2O
- CutA, Glyceraldehyde dehydrogenase large chain (COG1529; EC 1.2.99.8): JFL75_RS03740 (WP_215625358.1, 706 aa)
  D-glyceraldehyde + A + H2O = (R)-glycerate + AH2 + H(+)
- CutB, Glyceraldehyde dehydrogenase medium chain (COG1319; EC 1.2.99.8): JFL75_RS03730 (WP_215625356.1, 279 aa)
  D-glyceraldehyde + A + H2O = (R)-glycerate + AH2 + H(+)
- CutC, Glyceraldehyde dehydrogenase small chain (COG2080; EC 1.2.99.8): JFL75_RS03735 (WP_215625357.1, 161 aa)
  D-glyceraldehyde + A + H2O = (R)-glycerate + AH2 + H(+)
- GarK, Glycerate 2-kinase (COG1929; EC 2.7.1.165): JFL75_RS15230 (WP_215627533.1, 379 aa)
  (R)-glycerate + ATP = (2R)-2-phosphoglycerate + ADP + H(+)
Not found in this genome: Gld (COG2303), GntK (COG3265), GckA (COG2379)

Pathway or system: Non-phosphorylated Entner-Doudoroff pathway.
